Benzoate degradation in Streptococcus sinensis
Subsystem of 176090.4 (emmamglass/ProbioticsAndWomensHealth), a genome-scale metabolic model of Streptococcus sinensis. It holds 5 reactions and 5 genes.
The model file names no subsystems; reactions are grouped by the subsystem or pathway that their identifiers have in BiGG, VMH, KEGG or MetaCyc, so a group may be only a fragment of its pathway.
The model names genes by KEGG entries, such as stj:SALIVA_1382. These are probably homologs, not this organism's own genes.

reaction | equation | compartment | EC | gene rule | PMID
Catechol:oxygen 2,3-oxidoreductase(decyclizing) | Catechol + O2 => 2-Hydroxymuconic semialdehyde + H+ | cytosol | 1.13.11.2 | stj:SALIVA_1382 | -
2,3-dihydroxybenzenesulfonate 2,3-dioxygenase | 3-Sulfocatechol + H2O + O2 => 2-Hydroxymuconate + 2 H+ + Sulfite | cytosol | 1.13.11.2 | stj:SALIVA_1382 | -
4-oxalocrotonate tautomerase | 2-Hydroxymuconate <=> 4-Oxalocrotonate | cytosol | 5.3.2.-, 5.3.2.6 | spn:SP_1017 | -
4-Carboxymuconolactone carboxy-lyase | 4-Carboxymuconolactone + H+ => CO2 + 3-oxoadipate-enol-lactone | cytosol | 4.1.1.44 | bsa:Bacsa_1222 | -
4-Carboxymethylbut-3-en-4-olide enol-lactonohydrolase | 3-oxoadipate-enol-lactone + H2O <=> 3-Oxoadipate + H+ | cytosol | 3.1.1.24 | fsu:Fisuc_1824 or bcl:ABC1120 | -

Genes: stj:SALIVA_1382, fsu:Fisuc_1824, bcl:ABC1120, bsa:Bacsa_1222, spn:SP_1017